Organism: Eubacterium siraeum DSM 15702, genome GCA_025150425.1 (Clostridia); 6 of 46 orthologous groups of one pathway present.

- Cas3, CRISPR-Cas type I system-associated endonuclease/helicase Cas3 (COG1203): NQ549_04770 (UWP26155.1, 812 aa)
- Cas2, CRISPR/Cas system-associated endoribonuclease Cas2 (COG1343): NQ549_04800 (UWP26161.1, 96 aa)
- Cas4, CRISPR/Cas system-associated exonuclease Cas4, RecB family (COG1468): NQ549_04790 (UWP26159.1, 220 aa)
- Cas1, CRISPR-Cas system-associated integrase Cas1 (COG1518): NQ549_04795 (UWP26160.1, 343 aa)
- Cas7, CRISPR-Cas system type I effector complex subunit Cas7,  RAMP superfamily (COG3649): NQ549_04785 (UWP26158.1, 289 aa)
- Cas8c, CRISPR-Cas system type I-C effector complex large subunit Cas8c (COG5941): NQ549_04780 (UWP26157.1, 602 aa)
Not found in this genome: Csm5 (COG1332), Cmr4 (COG1336), Csm3 (COG1337), Cas10 (COG1353), Cmr1 (COG1367), Csm2 (COG1421), Csx1 (COG1517), Csm4 (COG1567), Cas6 (COG1583), Cmr6 (COG1604), Cas5 (COG1688), Cmr3 (COG1769), Cas7 (COG1857), Cas3 (COG2254), Cmr5 (COG3337), Csa3 (COG3415), Cas9 (COG3513), Csm6 (COG4006), Cas4 (COG4343), Cas6a (COG5551), Cas10d (COG5930), Cas12a (COG5931), Cas3f (COG5932), Cas5f (COG5933), Cas6e (COG5934), Cas6f (COG5935), Cas7f (COG5936), Cas8a4 (COG5937), Cas8b1 (COG5938), Cas8b2 (COG5939), Cas8b3 (COG5940), Cas8e (COG5942), Cas8f (COG5943), Cas8g1 (COG5944), Csb1gr7 (COG5945), Csb5gr5 (COG5946), Csc1gr5 (COG5947), Csc2gr7 (COG5948), Cse2gr11 (COG5949), Csx10gr5 (COG5950)

Pathway or system: CRISPR-Cas system.
